L-tryptophan biosynthesis

Organism: Streptococcus thermophilus CBC-S77
Source: Streptococcus_thermophilus_CBC_S77_PGDB PathoLogic 1.0 (computationally predicted pathway/genome database)

Identifier: TRPSYN-PWY
Pathway class: L-tryptophan Biosynthesis
Part of: superpathway of L-tryptophan biosynthesis; superpathway of aromatic amino acid biosynthesis
Linked pathways: 5-phospho-α-D-ribose 1-diphosphate -> PRPP biosynthesis; L-serine -> L-serine biosynthesis I; chorismate -> chorismate biosynthesis I
Evidence: computational

Reaction steps:
1. chorismate + L-glutamine => H+ + anthranilate + L-glutamate + pyruvate (EC 4.1.3.27; ANTHRANSYN-RXN)
   enzyme: Anthranilate synthase component 1, encoded by trpE (NDNNOAAD_01013)
2. anthranilate + 5-phospho-α-D-ribose 1-diphosphate => N-(5-phosphoribosyl)-anthranilate + diphosphate (EC 2.4.2.18; PRTRANS-RXN)
   enzyme: Anthranilate phosphoribosyltransferase, encoded by trpD (NDNNOAAD_01011)
3. N-(5-phosphoribosyl)-anthranilate => 1-(2-carboxyphenylamino)-1-deoxy-D-ribulose 5-phosphate (EC 5.3.1.24; PRAISOM-RXN)
   enzyme: N-(5'-phosphoribosyl)anthranilate isomerase, encoded by trpF (NDNNOAAD_01009)
4. H+ + 1-(2-carboxyphenylamino)-1-deoxy-D-ribulose 5-phosphate => (1S,2R)-1-C-(indol-3-yl)glycerol 3-phosphate + CO2 + H2O (EC 4.1.1.48; IGPSYN-RXN)
   enzyme: Indole-3-glycerol phosphate synthase, encoded by trpC (NDNNOAAD_01010)
5. (1S,2R)-1-C-(indol-3-yl)glycerol 3-phosphate => indole + D-glyceraldehyde 3-phosphate (EC 4.1.2.8; RXN0-2381)
   part of the overall reaction (1S,2R)-1-C-(indol-3-yl)glycerol 3-phosphate + L-serine => L-tryptophan + H2O + D-glyceraldehyde 3-phosphate
   enzyme: Tryptophan synthase alpha chain, encoded by trpA (NDNNOAAD_01007)
   enzyme: Tryptophan synthase beta chain, encoded by trpB (NDNNOAAD_01008)
6. L-serine + indole => L-tryptophan + H2O (EC 4.2.1.122; RXN0-2382)
   part of the overall reaction (1S,2R)-1-C-(indol-3-yl)glycerol 3-phosphate + L-serine => L-tryptophan + H2O + D-glyceraldehyde 3-phosphate
   enzyme: Tryptophan synthase alpha chain, encoded by trpA (NDNNOAAD_01007)
   enzyme: Tryptophan synthase beta chain, encoded by trpB (NDNNOAAD_01008)

Genes (6): trpE, trpD, trpF, trpC, trpA, trpB
